Protein ubiquitination in Ascochyta lentis

Class: Protein modification. Proteins placed by automatic annotation (unreviewed entries).

Other members. Genes: EKO04_010093 (A0A8H7IW14), EKO04_009321 (A0A8H7IXN6), EKO04_008137 (A0A8H7IY00), EKO04_007104 (A0A8H7IZK7), EKO04_007683 (A0A8H7J057), EKO04_007310 (A0A8H7J0D5), EKO04_007200 (A0A8H7J1J9), EKO04_008484 (A0A8H7J250), EKO04_007117 (A0A8H7J3Z2), EKO04_005477 (A0A8H7J7H5), EKO04_002793 (A0A8H7J9W8), EKO04_002032 (A0A8H7JAG9), EKO04_001162 (A0A8H7JEP6), EKO04_009109 (A0A8H7MC17), EKO04_003494 (A0A8H7MKJ2), EKO04_003301 (A0A8H7MKR1)
